# Carbon fixation in photosynthetic organisms - Methanococcoides orientis
KEGG pathway melo00710
Organism: Methanococcoides orientis (Prokaryotes > Archaea > Methanobacteriota > Methanococcoides)
Projected from a reference pathway through KEGG orthologs, so not all of it need apply to this organism.
Class: Metabolism > Energy metabolism

Reductive pentose phosphate cycle (Calvin cycle) (module M00165, partly present)
1. CO2 + D-Ribulose 1,5-bisphosphate => 3-Phospho-D-glycerate. D-Ribulose 1,5-bisphosphate + CO2 + H2O <=> 2 3-Phospho-D-glycerate (R00024, EC 4.1.1.39). Catalysed by ribulose-bisphosphate carboxylase large chain: J7W08_04495.
2. 3-Phospho-D-glycerate => 3-Phospho-D-glyceroyl phosphate. ATP + 3-Phospho-D-glycerate <=> ADP + 3-Phospho-D-glyceroyl phosphate (R01512, EC 2.7.2.3). Catalysed by phosphoglycerate kinase: J7W08_08125.
3. 3-Phospho-D-glyceroyl phosphate => D-Glyceraldehyde 3-phosphate. D-Glyceraldehyde 3-phosphate + Orthophosphate + NAD+ <=> 3-Phospho-D-glyceroyl phosphate + NADH + H+ (R01061, EC 1.2.1.59). Catalysed by glyceraldehyde-3-phosphate dehydrogenase (NAD(P)+) (phosphorylating): J7W08_02765. Alternatively: D-Glyceraldehyde 3-phosphate + Orthophosphate + NADP+ <=> 3-Phospho-D-glyceroyl phosphate + NADPH + H+ (R01063, EC 1.2.1.59). Catalysed by glyceraldehyde-3-phosphate dehydrogenase (NAD(P)+) (phosphorylating): J7W08_02765.
4. D-Glyceraldehyde 3-phosphate <=> Glycerone phosphate (R01015, EC 5.3.1.1). Catalysed by triosephosphate isomerase (TIM): tpiA (J7W08_11185).
5. D-Glyceraldehyde 3-phosphate + Glycerone phosphate => D-Fructose 1,6-bisphosphate. D-Fructose 1,6-bisphosphate <=> Glycerone phosphate + D-Glyceraldehyde 3-phosphate (R01068, EC 4.1.2.13). Catalysed by fructose-bisphosphate aldolase, class II: J7W08_11055.
6. D-Fructose 1,6-bisphosphate => D-Fructose 6-phosphate. D-Fructose 1,6-bisphosphate + H2O <=> D-Fructose 6-phosphate + Orthophosphate (R00762, EC 3.1.3.11). Catalysed by fructose-1,6-bisphosphatase II: glpX (J7W08_08155).
7. D-Fructose 6-phosphate + D-Glyceraldehyde 3-phosphate => D-Erythrose 4-phosphate + D-Xylulose 5-phosphate. Reaction R01067. No gene is listed for this step.
8. D-Erythrose 4-phosphate + Glycerone phosphate => Sedoheptulose 1,7-bisphosphate. Sedoheptulose 1,7-bisphosphate <=> Glycerone phosphate + D-Erythrose 4-phosphate (R01829, EC 4.1.2.13). Catalysed by fructose-bisphosphate aldolase, class II: J7W08_11055.
9. From the product of step 7: D-Erythrose 4-phosphate + D-Fructose 6-phosphate => Sedoheptulose 7-phosphate + D-Glyceraldehyde 3-phosphate. Reaction R08575. No gene is listed for this step.
10. From the product of step 8: Sedoheptulose 1,7-bisphosphate => Sedoheptulose 7-phosphate. Reaction R01845. No gene is listed for this step.
11. Sedoheptulose 7-phosphate + D-Glyceraldehyde 3-phosphate => D-Ribose 5-phosphate + D-Xylulose 5-phosphate. Reaction R01641. No gene is listed for this step.
12. D-Ribose 5-phosphate <=> D-Ribulose 5-phosphate (R01056, EC 5.3.1.6). Catalysed by ribose 5-phosphate isomerase A: rpiA (J7W08_03765).
13. From the product of step 11: D-Xylulose 5-phosphate => D-Ribulose 5-phosphate. Reaction R01529. No gene is listed for this step.
14. D-Ribulose 5-phosphate => D-Ribulose 1,5-bisphosphate. Reaction R01523. No gene is listed for this step.

Further reactions
Oxaloacetate => (S)-Malate. (S)-Malate + NAD+ <=> Oxaloacetate + NADH + H+ (R00342, EC 1.1.1.37). Catalysed by malate dehydrogenase: mdh (J7W08_05610).
Pyruvate => Phosphoenolpyruvate. ATP + Pyruvate + Orthophosphate <=> AMP + Phosphoenolpyruvate + Diphosphate (R00206, EC 2.7.9.1). Catalysed by pyruvate, orthophosphate dikinase: ppdK (J7W08_06105).
